Achn121851 targets
Actinidia chinensis, PlantRegMap

Method: promoter scan with the factor's binding motif, no further support

Genes with the motif in their promoter (446):
Achn000731 Achn000981 Achn002161 Achn004101 Achn004641 Achn004731 Achn004811 Achn006751 Achn006941 Achn008071 Achn008201 Achn008551 Achn008591 Achn009031 Achn010141 Achn011161 Achn014861 Achn016401 Achn017211 Achn018491 Achn018651 Achn018741 Achn019541 Achn021131 Achn022091
Achn022901 Achn025011 Achn027551 Achn028441 Achn031681 Achn032531 Achn033161 Achn034321 Achn035671 Achn037541 Achn038621 Achn038871 Achn038981 Achn039261 Achn041251 Achn042491 Achn044371 Achn047601 Achn047831 Achn048491 Achn049221 Achn049951 Achn050151 Achn050721 Achn052901
Achn053361 Achn054081 Achn054191 Achn057771 Achn058881 Achn059101 Achn059261 Achn060211 Achn061701 Achn064921 Achn066471 Achn067561 Achn068951 Achn069161 Achn069641 Achn071901 Achn072731 Achn074001 Achn074181 Achn074971 Achn075261 Achn075631 Achn075931 Achn076331 Achn076751
Achn077891 Achn079861 Achn080781 Achn081211 Achn083411 Achn084151 Achn085021 Achn085681 Achn087321 Achn088821 Achn089141 Achn089771 Achn090221 Achn092341 Achn093131 Achn093981 Achn097901 Achn098671 Achn098861 Achn100811 Achn102941 Achn102961 Achn104351 Achn104611 Achn104701
Achn108421 Achn108821 Achn109761 Achn110421 Achn111221 Achn111741 Achn112231 Achn112941 Achn114071 Achn114141 Achn114341 Achn115731 Achn118731 Achn120001 Achn121711 Achn122641 Achn123371 Achn123631 Achn124491 Achn124691 Achn125841 Achn125881 Achn127531 Achn127631 Achn128311
Achn128431 Achn129411 Achn129651 Achn130461 Achn134461 Achn134651 Achn135291 Achn135481 Achn137741 Achn137801 Achn138111 Achn139021 Achn139231 Achn140301 Achn140511 Achn140961 Achn141201 Achn141951 Achn143931 Achn144421 Achn144581 Achn146751 Achn146881 Achn147001 Achn147301
Achn147481 Achn147591 Achn148051 Achn149411 Achn151831 Achn153611 Achn154481 Achn154981 Achn155361 Achn155471 Achn155611 Achn155811 Achn157681 Achn158041 Achn159651 Achn159921 Achn160261 Achn161141 Achn161681 Achn163281 Achn163681 Achn164661 Achn164711 Achn165401 Achn165441
Achn165681 Achn167191 Achn169321 Achn170001 Achn171141 Achn171671 Achn172371 Achn173061 Achn174281 Achn174651 Achn174951 Achn177971 Achn179671 Achn179731 Achn180651 Achn180691 Achn180891 Achn180921 Achn181131 Achn182041 Achn184131 Achn184741 Achn185101 Achn186361 Achn186471
Achn186901 Achn187721 Achn188371 Achn190921 Achn191631 Achn192281 Achn192551 Achn193211 Achn193871 Achn194281 Achn196461 Achn196761 Achn199811 Achn200051 Achn200821 Achn200971 Achn202371 Achn203201 Achn204061 Achn204381 Achn204991 Achn205181 Achn205871 Achn207071 Achn208041
Achn208321 Achn211251 Achn213101 Achn213111 Achn214051 Achn214311 Achn215411 Achn215481 Achn217411 Achn219011 Achn219851 Achn220441 Achn220771 Achn221401 Achn221691 Achn221871 Achn221891 Achn223131 Achn223371 Achn223431 Achn224151 Achn224371 Achn226481 Achn227161 Achn228261
Achn229751 Achn229941 Achn232371 Achn233231 Achn235131 Achn235241 Achn235421 Achn236251 Achn236501 Achn236801 Achn236821 Achn236911 Achn239861 Achn240581 Achn241551 Achn243191 Achn243911 Achn244641 Achn247551 Achn252101 Achn252861 Achn252901 Achn253321 Achn253801 Achn254211
Achn254321 Achn254511 Achn255561 Achn257311 Achn259011 Achn259421 Achn259431 Achn259791 Achn260461 Achn260611 Achn261531 Achn262891 Achn263241 Achn264091 Achn265281 Achn267731 Achn268221 Achn268851 Achn268881 Achn270051 Achn270281 Achn270801 Achn271751 Achn272601 Achn272861
Achn273731 Achn275191 Achn275401 Achn276811 Achn277161 Achn279241 Achn279511 Achn280051 Achn281951 Achn282171 Achn282381 Achn282601 Achn285531 Achn285761 Achn287011 Achn289291 Achn289691 Achn289701 Achn292111 Achn292131 Achn292661 Achn292751 Achn292981 Achn293071 Achn295391
Achn295771 Achn296181 Achn298371 Achn299551 Achn299721 Achn300541 Achn301971 Achn305081 Achn305941 Achn307001 Achn307051 Achn307881 Achn309381 Achn309811 Achn310371 Achn310761 Achn310921 Achn313311 Achn313541 Achn315651 Achn315691 Achn316091 Achn316691 Achn317241 Achn318491
Achn319511 Achn319601 Achn319821 Achn320311 Achn320461 Achn321681 Achn322461 Achn322861 Achn323201 Achn323461 Achn323521 Achn324201 Achn324521 Achn326591 Achn327581 Achn330881 Achn331151 Achn331891 Achn332881 Achn332981 Achn334151 Achn334781 Achn335591 Achn336621 Achn336901
Achn337721 Achn341431 Achn341551 Achn342741 Achn343141 Achn343751 Achn344641 Achn345001 Achn348151 Achn348561 Achn348811 Achn349071 Achn351501 Achn351731 Achn351741 Achn353141 Achn353261 Achn353981 Achn354521 Achn354731 Achn355551 Achn355781 Achn356061 Achn357201 Achn358121
Achn358481 Achn358741 Achn358841 Achn360461 Achn360691 Achn361111 Achn361981 Achn362521 Achn364541 Achn365521 Achn365921 Achn366051 Achn366671 Achn366711 Achn368651 Achn368741 Achn369191 Achn369861 Achn370271 Achn371841 Achn373671 Achn375761 Achn376321 Achn376451 Achn376671
Achn378611 Achn378741 Achn379871 Achn380451 Achn380841 Achn383081 Achn384181 Achn386481 Achn387541 Achn387771 Achn387901 Achn387931 Achn388521 Achn388901 Achn388921 Achn389231 Achn389271 Achn390261 Achn390421 Achn390681 Achn390791
